MapMan bin: RNA biosynthesis > RNA polymerase II-dependent transcription > transcription initiation > TATA box-binding protein (TBP) regulation > NC2 regulator heterodimer > component beta
Species: Utricularia gibba
Database: MapMan bin assignment (PLAZA 5.0)
Identifier: 15.3.3.6.1.2
Parent bin: RNA biosynthesis > RNA polymerase II-dependent transcription > transcription initiation > TATA box-binding protein (TBP) regulation > NC2 regulator heterodimer

Genes assigned to this bin (2):
- unitig_21.g20428
- unitig_744.g24408
